KBase model GCF_000316665.1: Peptidoglycan biosynthesis
Organism: Rivularia sp. PCC 7116
7 reactions and 5 genes.
The model file names no subsystems; reactions are grouped by the subsystem or pathway that their identifiers have in BiGG, VMH, KEGG or MetaCyc, so a group may be only a fragment of its pathway.

1. Undecaprenyl-diphosphate phosphohydrolase, EC 3.6.1.27
   H2O + Bactoprenyl diphosphate -> Phosphate + 2 H+ + Undecaprenylphosphate  (cytosol)
   Genes: RIV7116_RS28445 and RIV7116_RS28450
   KEGG R05627

2. UDPMurAc(oyl-L-Ala-D-gamma-Glu-L-Lys-D-Ala-D-Ala):undecaprenyl-phosphate phospho-N-acetylmuramoyl-pentapeptide-transferase, EC 2.7.8.13
   Undecaprenylphosphate + UDPMurAc(oyl-L-Ala-D-gamma-Glu-L-Lys-D-Ala-D-Ala) <-> UMP + MurAc(oyl-L-Ala-D-gamma-Glu-L-Lys-D-Ala-D-Ala)-diphospho- undecaprenol  (cytosol)
   Genes: RIV7116_RS07280
   KEGG R05629

3. UDP-N-acetylmuramoyl-L-alanyl-gamma-D-glutamyl-meso-2,6-diaminopimeloyl-D-alanyl-D-alanine:undecaprenyl-phosphate phospho-N-acetylmuramoyl-pentapeptide-transferase, EC 2.7.8.13
   Undecaprenylphosphate + UDP-N-acetylmuramoyl-L-alanyl-D-glutamyl-6-carboxy-L-lysyl-D-alanyl- D-alanine <-> UMP + Undecaprenyl-diphospho-N-acetylmuramoyl-L-alanyl-D-glutamyl-meso-2-6-diaminopimeloyl-D-alanyl-D-alanine  (cytosol)
   Genes: RIV7116_RS07280
   KEGG R05630

4. UDP-N-acetyl-D-glucosamine:undecaprenyl-diphospho-N-acetylmuramoyl-L-alanyl-gamma-D-glutamyl-meso-2,6-diaminopimeloyl-D-alanyl-D-alanine 4-beta-N-acetylglucosaminlytransferase, EC 2.4.1.227
   UDP-N-acetylglucosamine + Undecaprenyl-diphospho-N-acetylmuramoyl-L-alanyl-D-glutamyl-meso-2-6-diaminopimeloyl-D-alanyl-D-alanine <-> UDP + Undecaprenyl-diphospho-N-acetylmuramoyl--N-acetylglucosamine-L-ala-D-glu-meso-2-6-diaminopimeloyl-D-ala-D-ala  (cytosol)
   Genes: RIV7116_RS11095
   KEGG R05032

5. Undecaprenyl-diphospho-N-acetylmuramoyl-(N-acetylglucosamine)-, EC 6.3.1.2
   ATP + NH3 + Undecaprenyl-diphospho-N-acetylmuramoyl--N-acetylglucosamine-L-ala-D-glu-meso-2-6-diaminopimeloyl-D-ala-D-ala -> ADP + Phosphate + H+ + Undecaprenyl-diphospho-N-acetylmuramoyl-(N-acetylglucosamine)-L-alanyl-D-glutaminyl-meso-2,6-diaminopimeloyl-D-alanyl-D-alanine  (cytosol)
   Genes: RIV7116_RS15875

6. UDP-N-acetyl-D-glucosamine:N-acetyl-alpha-D-muramyl(oyl-L-Ala-gamma-D-Glu-L-Lys-D-Ala-D-Ala)-diphosphoundecaprenol 4-beta-N-acetylglucosaminlytransferase, EC 2.4.1.227
   UDP-N-acetylglucosamine + MurAc(oyl-L-Ala-D-gamma-Glu-L-Lys-D-Ala-D-Ala)-diphospho- undecaprenol <-> UDP + Undecaprenyl-diphospho-N-acetylmuramoyl-(N-acetylglucosamine)-L-alanyl-gamma-D-glutamyl-L-lysyl-D-alanyl-D-alanine  (cytosol)
   Genes: RIV7116_RS11095
   KEGG R05662

7. Undecaprenyl-diphospho-N-acetylmuramoyl-(N-acetylglucosamine)-L-alanyl-gamma-D-glutamyl-L-lysyl-D-alanyl-D-alanine:ammonia ligase (ADP-forming), EC 6.3.5.-
   ATP + NH3 + Undecaprenyl-diphospho-N-acetylmuramoyl-(N-acetylglucosamine)-L-alanyl-gamma-D-glutamyl-L-lysyl-D-alanyl-D-alanine -> ADP + Phosphate + H+ + Undecaprenyl-diphospho-N-acetylmuramoyl-(N-acetylglucosamine)-L-alanyl-D-isoglutaminyl-L-lysyl-D-alanyl-D-alanine  (cytosol)
   Genes: RIV7116_RS15875
   KEGG R05030